Glutathione biosynthesis in Jimgerdemannia flammicorona

Class: Sulfur metabolism. Proteins placed by automatic annotation (unreviewed entries).

Sub-pathway: glutathione from L-cysteine and L-glutamate
Step 1 of 2: glutamate--cysteine ligase (EC 6.3.2.2). Genes: BC938DRAFT_476882 (A0A433QPZ7)
  L-cysteine + L-glutamate + ATP = gamma-L-glutamyl-L-cysteine + ADP + phosphate + H(+) [RHEA:13285]

Not placed at a step:
Other members. Genes: BC936DRAFT_140221 (A0A433AVT1), BC936DRAFT_137012 (A0A433CY94)
